Organism: Rattus norvegicus (translated from human by orthology)

Regulation collected from pathway and interaction resources:
1. A0A0G2JSI8 regulates transcription of [this gene product] [HTRIdb; PMID 20610535]

Target: St8sia5
Identifier: Q6ZXC8
Protein name: Alpha-2,8-sialyltransferase 8E